Aromatic Compounds Degradation, B Ketoadipate pathway in Parachlamydia acanthamoebae UV 7
Subsystem of EMBL GEMs Parachlamydia acanthamoebae UV 7, a genome-scale metabolic model of Parachlamydia acanthamoebae UV 7. It holds 4 reactions and 1 gene.
The model file names no subsystems; reactions are grouped by the subsystem or pathway that their identifiers have in BiGG, VMH, KEGG or MetaCyc, so a group may be only a fragment of its pathway.

- 3-Dehydroshikimate => H2O + 3,4-Dihydroxybenzoate in the cytosol. Dehydroshikimate dehydratase (EC 4.2.1.118), no gene assigned.
- O2 + 3,4-Dihydroxybenzoate => 2 H+ + Cis,cis-Butadiene-1,2,4-tricarboxylate in the cytosol. Protocatechuate 3 4 dioxygenase (EC 1.13.11.3), no gene assigned.
- H+ + Cis,cis-Butadiene-1,2,4-tricarboxylate => 4-Carboxymuconolactone in the cytosol. MUCCY kt (EC 5.5.1.2), no gene assigned.
- H2O + 5-Oxo-4,5-dihydrofuran-2-acetate => H+ + 3-Oxoadipate in the cytosol. 3-oxoadipate enol-lactone hydrolase (EC 3.1.1.24), encoded by WP_039376436.1.